L-alanine degradation via dehydrogenase pathway in Mycetocola zhujimingii

Class: Amino-acid degradation. Proteins placed by automatic annotation (unreviewed entries).

Sub-pathway: NH(3) and pyruvate from L-alanine
Step 1 of 1: alanine dehydrogenase (EC 1.4.1.1). Genes: ald (DF223_06680, A0A2U1TEL4)
  L-alanine + NAD(+) + H2O = pyruvate + NH4(+) + NADH + H(+) [RHEA:18405]
